Protoheme biosynthesis in Niabella ginsenosidivorans

Class: Porphyrin-containing compound metabolism. Proteins placed by automatic annotation (unreviewed entries).

Sub-pathway: protoheme from protoporphyrin-IX
Step 1 of 1: protoporphyrin ferrochelatase (EC 4.98.1.1); coproporphyrin ferrochelatase (EC 4.99.1.9). Genes: hemH (A8C56_23160, A0A1A9I8U4)
  heme b + 2 H(+) = protoporphyrin IX + Fe(2+) [RHEA:22584]
  Fe-coproporphyrin III + 2 H(+) = coproporphyrin III + Fe(2+) [RHEA:49572]
